Pyruvate oxidation in Capsulimonas corticalis AX-7

Genome GCF_003574315.2 (Other_Bacteria); 3 of 10 orthologous groups present.

- AcoB, Pyruvate/2-oxoglutarate/acetoin dehydrogenase complex, dehydrogenase (E1) component, beta subunit (COG0022; EC 1.2.4.1): D5261_RS15745 (WP_119320374.1, 464 aa), D5261_RS32615 (WP_218025498.1, 663 aa)
- AceF, Pyruvate/2-oxoglutarate dehydrogenase complex, dihydrolipoamide acyltransferase (E2) component (COG0508; EC 2.3.1.12): D5261_RS09100 (WP_119324184.1, 287 aa), D5261_RS15750 (WP_119320373.1, 419 aa), D5261_RS19710 (WP_119324119.1, 415 aa), D5261_RS32610 (WP_125205805.1, 374 aa)
- AcoA, TPP-dependent pyruvate or acetoin dehydrogenase subunit alpha (COG1071; EC 1.2.4.1): D5261_RS15740 (WP_119320375.1, 365 aa), D5261_RS32615 (WP_218025498.1, 663 aa)
Not found in this genome: PorA (COG0674), PorB (COG1013), PorG (COG1014), PorD (COG1144), PflD (COG1882), AceE (COG2609), PDC1 (COG3961)
